Organism: Pseudomonas jinjuensis. Proteins placed by automatic annotation (unreviewed entries).

Sub-pathway: precorrin-2 from uroporphyrinogen III
Step 1 of 1: uroporphyrinogen-III C-methyltransferase (EC 2.1.1.107); precorrin-2 dehydrogenase (EC 1.3.1.76); sirohydrochlorin ferrochelatase (EC 4.99.1.4). Genes: cysG (SAMN05216193_111105, A0A1H0JK40)
  uroporphyrinogen III + 2 S-adenosyl-L-methionine = precorrin-2 + 2 S-adenosyl-L-homocysteine + H(+) [RHEA:32459]
  precorrin-2 + NAD(+) = sirohydrochlorin + NADH + 2 H(+) [RHEA:15613]
  siroheme + 2 H(+) = sirohydrochlorin + Fe(2+) [RHEA:24360]

Not placed at a step:
Other members. Genes: SAMN05216193_101215 (A0A1G9YWN7), SAMN05216193_110122 (A0A1H0IT26)

Pathway: siroheme biosynthesis (porphyrin-containing compound metabolism) in Pseudomonas jinjuensis.
